# Cep78
Organism: Mus musculus (translated from human by orthology)
Evidence: text mining, prediction, high-throughput screens or automatic expansion of pathway diagrams; not curated as such by hand
Identifier: Q6IRU7
Protein name: Centrosomal protein of 78 kDa

Text-mined or predicted regulation:
Transcription factors without a cited paper, each regulates transcription of Cep78: Cebpa, Ctcf, E2f4, Ets1, Foxa1, Gata2, Tfap2c, Tp53 [PAZAR, DoRothEA confidence D]